Menaquinone biosynthesis in Ditibartonella apihabitans

Class: Quinol/quinone metabolism. Proteins placed by automatic annotation (unreviewed entries).

Sub-pathway: menaquinol from 1,4-dihydroxy-2-naphthoate
Step 2 of 2: demethylmenaquinone methyltransferase (EC 2.1.1.163); 2-methoxy-6-polyprenyl-1,4-benzoquinol methylase (EC 2.1.1.201). Genes: ubiE (BBC0178_002050, A0A1U9M8R8)
  a 2-demethylmenaquinol + S-adenosyl-L-methionine = a menaquinol + S-adenosyl-L-homocysteine + H(+) [RHEA:42640]
  a 2-methoxy-6-(all-trans-polyprenyl)benzene-1,4-diol + S-adenosyl-L-methionine = a 5-methoxy-2-methyl-3-(all-trans-polyprenyl)benzene-1,4-diol + S-adenosyl-L-homocysteine + H(+) [RHEA:28286]
